Pathway: Biosynthesis of various plant secondary metabolites - Phytobacter sp. MRY16-398
KEGG pathway mety00999
Organism: Phytobacter sp. MRY16-398 (Prokaryotes > Bacteria > Enterobacteria > Phytobacter)
Genes are placed on KEGG's reference pathway by orthology. The organism may not use every step.
Class: Metabolism > Biosynthesis of other secondary metabolites

Reactions
* L-Methionine => S-Adenosyl-L-methionine. Orthophosphate + Diphosphate + S-Adenosyl-L-methionine <=> ATP + L-Methionine + H2O (R00177, EC 2.5.1.6). Catalysed by S-adenosylmethionine synthetase: metK (MRY16398_08920).
* cis-beta-D-Glucosyl-2-hydroxycinnamate => cis-2-Hydroxycinnamate. cis-beta-D-Glucosyl-2-hydroxycinnamate + H2O <=> cis-2-Hydroxycinnamate + D-Glucose (R04998, EC 3.2.1.21). Catalysed by beta-glucosidase: bglX (MRY16398_17370).
* 3-Dehydroshikimate => 3,5-Dehydroshikimate. 3-Dehydroshikimate + NADP+ <=> 3,5-Dehydroshikimate + NADPH + H+ (R12885, EC 1.1.1.25). Catalysed by shikimate dehydrogenase: aroE (MRY16398_05030).
